# Steroid biosynthesis - Halorarum salinum
KEGG pathway halu00100
Organism: Halorarum salinum (Prokaryotes > Archaea > Methanobacteriota > Halorarum)
The steps and any description are KEGG's general ones. This genome's genes are matched to them by orthology.
Only part of this genome's gene assignments is listed here.
Class: Metabolism > Lipid metabolism

[Reactions]
* trans,trans-Farnesyl diphosphate => Presqualene diphosphate. 2 trans,trans-Farnesyl diphosphate <=> Diphosphate + Presqualene diphosphate (R00702, EC 2.5.1.21). Catalysed by farnesyl-diphosphate farnesyltransferase: HUG12_10675.
* Presqualene diphosphate => Squalene. Presqualene diphosphate + NADPH + H+ <=> Diphosphate + Squalene + NADP+ (R02872, EC 2.5.1.21). Catalysed by farnesyl-diphosphate farnesyltransferase: HUG12_10675.
